Protoporphyrin-IX biosynthesis in Demequina mangrovi

Class: Porphyrin-containing compound metabolism. Proteins placed by automatic annotation (unreviewed entries).

Sub-pathway: 5-aminolevulinate from L-glutamyl-tRNA(Glu)
Step 1 of 2: glutamyl-tRNA reductase (EC 1.2.1.70). Genes: hemA (SAMN05421637_1525, A0A1H6Y1W3)
  (S)-4-amino-5-oxopentanoate + tRNA(Glu) + NADP(+) = L-glutamyl-tRNA(Glu) + NADPH + H(+) [RHEA:12344]
Step 2 of 2: glutamate-1-semialdehyde 2,1-aminomutase (EC 5.4.3.8). Genes: hemL (SAMN05421637_0604, A0A1H6V9N0)
  (S)-4-amino-5-oxopentanoate = 5-aminolevulinate [RHEA:14265]

Sub-pathway: coproporphyrinogen-III from 5-aminolevulinate
Step 1 of 4: porphobilinogen synthase (EC 4.2.1.24). Genes: SAMN05421637_0605 (A0A1H6UYL4)
  2 5-aminolevulinate = porphobilinogen + 2 H2O + H(+) [RHEA:24064]
Step 3 of 4: uroporphyrinogen-III synthase (EC 4.2.1.75). Genes: SAMN05421637_0606 (A0A1H6UYN9)
  hydroxymethylbilane = uroporphyrinogen III + H2O [RHEA:18965]
Step 4 of 4: uroporphyrinogen decarboxylase (EC 4.1.1.37). Genes: hemE (SAMN05421637_1524, A0A1H6Y1U2)
  uroporphyrinogen III + 4 H(+) = coproporphyrinogen III + 4 CO2 [RHEA:19865]
